Organism: Lolium perenne
Source: MapMan bin assignment (PLAZA 5.0)

Genes assigned to this bin (2):
- V3.Lp_chr3_0G15738
- V3.Lp_chr5_0G12056

MapMan bin: External stimuli response > symbiont > symbiosis signalling pathway > infection-specific kinase (RINRK)
Identifier: 26.10.1.11
Parent bin: External stimuli response > symbiont > symbiosis signalling pathway
